INSL5: predicted functional interactions
Reactome functional interaction network. Organism: Homo sapiens.

INSL5 has a predicted functional interaction (classifier score) with RLN3 (0.94).